# Protein homeostasis > ubiquitin-proteasome system > ubiquitin-fold protein deconjugation > ubiquitin deconjugation > UBP deubiquitinase activities > deubiquitinase (UBP1-2)

Organism: Secale cereale
Source: MapMan bin assignment (PLAZA 5.0)

Genes assigned to this bin (7):
GWHGASIY020058, GWHGASIY014105, GWHGASIY020059, GWHGASIY027029, GWHGASIY020060, GWHGASIY005534, GWHGASIY018265

Identifier: 19.2.3.1.1.1
Parent bin: Protein homeostasis > ubiquitin-proteasome system > ubiquitin-fold protein deconjugation > ubiquitin deconjugation > UBP deubiquitinase activities
